Pathway: Sphingolipid metabolism - Lentilactobacillus buchneri subsp. silagei CD034
KEGG pathway lbn00600
Organism: Lentilactobacillus buchneri subsp. silagei CD034 (Prokaryotes > Bacteria > Bacilli > Lentilactobacillus)
Derived from the reference map by orthology, which does not show that the pathway is active here.
Class: Metabolism > Lipid metabolism

[Reactions]
* Digalactosylceramide => Galactosylceramide. Digalactosylceramide + H2O <=> Galactosylceramide + D-Galactose (R04019, EC 3.2.1.22). Catalysed by alpha-galactosidase: LBUCD034_0290.
* Glucosylceramide => N-Acylsphingosine. Glucosylceramide + H2O <=> D-Glucose + N-Acylsphingosine (R01498, EC 3.2.1.45). Catalysed by glucosylceramidase: LBUCD034_0428.
* Lactosylceramide => Glucosylceramide. Lactosylceramide + H2O <=> Glucosylceramide + D-Galactose (R03355, EC 3.2.1.23). Catalysed by beta-galactosidase: lacL (LBUCD034_0642), lacM (LBUCD034_0643).
* Gangliotriaosylceramide-II3 sulfate => Lactosylceramide sulfate. Gangliotriaosylceramide-II3 sulfate + H2O <=> Lactosylceramide sulfate + N-Acetyl-D-galactosamine (R12963, EC 3.2.1.52). Catalysed by hexosaminidase: LBUCD034_0203.
* Globoside => alpha-D-Galactosyl-(1->4)-beta-D-galactosyl-(1->4)-beta-D-glucosyl-(1<->1)-ceramide. alpha-D-Galactosyl-(1->4)-beta-D-galactosyl-(1->4)-beta-D-glucosyl-(1<->1)-ceramide + N-Acetyl-D-galactosamine <=> Globoside + H2O (R04184, EC 3.2.1.52). Catalysed by hexosaminidase: LBUCD034_0203.
* alpha-D-Galactosyl-(1->4)-beta-D-galactosyl-(1->4)-beta-D-glucosyl-(1<->1)-ceramide => Lactosylceramide. alpha-D-Galactosyl-(1->4)-beta-D-galactosyl-(1->4)-beta-D-glucosyl-(1<->1)-ceramide + H2O <=> D-Galactose + Lactosylceramide (R03618, EC 3.2.1.22). Catalysed by alpha-galactosidase: LBUCD034_0290.
* N-Acetyl-D-galactosaminyl-(N-acetylneuraminyl)-D-galactosyl-D-glucosylceramide => GM3. N-Acetyl-D-galactosaminyl-(N-acetylneuraminyl)-D-galactosyl-D-glucosylceramide + H2O <=> GM3 + N-Acetyl-D-galactosamine (R04586, EC 3.2.1.52). Catalysed by hexosaminidase: LBUCD034_0203.
* GA2 => Lactosylceramide. GA2 + H2O <=> Lactosylceramide + N-Acetyl-D-galactosamine (R03492, EC 3.2.1.52). Catalysed by hexosaminidase: LBUCD034_0203.
* D-Glucosylsphingosine => Sphingosine. D-Glucosylsphingosine + H2O <=> D-Glucose + Sphingosine (R13178, EC 3.2.1.45). Catalysed by glucosylceramidase: LBUCD034_0428.
